Organism: Knoellia remsis. Proteins placed by automatic annotation (unreviewed entries).

Sub-pathway: N-formimidoyl-L-glutamate from L-histidine
Step 1 of 3: histidine ammonia-lyase (EC 4.3.1.3). Genes: BCF74_11644 (A0A2T0UGP1)
  L-histidine = trans-urocanate + NH4(+) [RHEA:21232]
Step 2 of 3: urocanate hydratase (EC 4.2.1.49). Genes: hutU (BCF74_11645, A0A2T0UGW4)
  4-imidazolone-5-propanoate = trans-urocanate + H2O [RHEA:13101]
Step 3 of 3: imidazolonepropionase (EC 3.5.2.7). Genes: hutI (BCF74_11651, A0A2T0UGQ3)
  4-imidazolone-5-propanoate + H2O = N-formimidoyl-L-glutamate [RHEA:23660]

Pathway: L-histidine degradation into L-glutamate (amino-acid degradation) in Knoellia remsis.
